EMBL GEMs Nocardia jejuensis NBRC 103114: Glycerophospholipid metabolism
Organism: Nocardia jejuensis NBRC 103114
82 reactions and 22 genes.
The model file names no subsystems; reactions are grouped by the subsystem or pathway that their identifiers have in BiGG, VMH, KEGG or MetaCyc, so a group may be only a fragment of its pathway.

reaction | equation | compartment | EC | gene rule | PMID
2AGPEAT141: 2-acyl-glycerophospho-ethanolamine acyltransferase (n-C14:1) | 2-Acyl-sn-glycero-3-phosphoethanolamine (n-C14:1) + ATP + Tetradecenoate (n-C14:1) => AMP + Phosphatidylethanolamine (ditetradec-7-enoyl, n-C14:1) + Diphosphate | cytosol | - | WP_067688097.1 | -
2AGPGAT141: 2-acyl-glycerophospho-glycerol acyltransferase (n-C14:1) | 2-Acyl-sn-glycero-3-phosphoglycerol (n-C14:1) + ATP + Tetradecenoate (n-C14:1) => AMP + Phosphatidylglycerol (ditetradec-7-enoyl, n-C14:1) + Diphosphate | cytosol | - | WP_067688097.1 | -
DAGK141: Diacylglycerol kinase (n-C14:1) | 1,2-Diacyl-sn-glycerol (ditetradec-7-enoyl, n-C14:1) + ATP => ADP + H+ + 1,2-ditetradec-7-enoyl-sn-glycerol 3-phosphate | cytosol | - | - | -
DAGK180: Diacylglycerol kinase (n-C18:0) | 1,2-Diacyl-sn-glycerol (dioctadecanoyl, n-C18:0) + ATP => ADP + H+ + 1,2-dioctadecanoyl-sn-glycerol 3-phosphate | cytosol | - | - | -
DASYN180: CDP-diacylglycerol synthetase (n-C18:0) | CTP + H+ + 1,2-dioctadecanoyl-sn-glycerol 3-phosphate => CDP-1,2-dioctadecanoylglycerol + Diphosphate | cytosol | 2.7.7.41 | WP_084479117.1 | -
PSSA180: Phosphatidylserine syntase (n-C18:0) | CDP-1,2-dioctadecanoylglycerol + L-Serine => CMP + H+ + Phosphatidylserine (dioctadecanoyl, n-C18:0) | cytosol | 2.7.8.8 | WP_067704334.1 | -
PSD180: Phosphatidylserine decarboxylase (n-C18:0) | H+ + Phosphatidylserine (dioctadecanoyl, n-C18:0) => CO2 + Phosphatidylethanolamine (dioctadecanoyl, n-C18:0) | cytosol | 4.1.1.65 | WP_067704398.1 | -
LPLIPAL2A120: Lysophospholipase L2 (2-acylglycerophosphotidate, n-C12:0) | 2-dodecanoyl-sn-glycerol 3-phosphate + H2O => Dodecanoate (n-C12:0) + Glycerol 3-phosphate + 2 H+ | cytosol | 3.1.1.5 | - | -
2AGPEAT120: 2-acyl-glycerophospho-ethanolamine acyltransferase (n-C12:0) | 2-Acyl-sn-glycero-3-phosphoethanolamine (n-C12:0) + ATP + Dodecanoate (n-C12:0) => AMP + Phosphatidylethanolamine (didodecanoyl, n-C12:0) + Diphosphate | cytosol | - | WP_067688097.1 | -
2AGPGAT120: 2-acyl-glycerophospho-glycerol acyltransferase (n-C12:0) | 2-Acyl-sn-glycero-3-phosphoglycerol (n-C12:0) + ATP + Dodecanoate (n-C12:0) => AMP + Phosphatidylglycerol (didodecanoyl, n-C12:0) + Diphosphate | cytosol | - | WP_067688097.1 | -
G3PAT120: Glycerol-3-phosphate acyltransferase (C12:0) | Dodecanoyl-ACP (n-C12:0ACP) + Glycerol 3-phosphate => 1-dodecanoyl-sn-glycerol 3-phosphate + Acyl carrier protein | cytosol | 2.3.1.15 | - | -
AGPAT120: 1-tetradecanoyl-sn-glycerol 3-phosphate O-acyltransferase (n-C12:0) | 1-dodecanoyl-sn-glycerol 3-phosphate + Dodecanoyl-ACP (n-C12:0ACP) => Acyl carrier protein + 1,2-didodecanoyl-sn-glycerol 3-phosphate | cytosol | 2.3.1.51 | WP_084478679.1 | -
DASYN120: CDP-diacylglycerol synthetase (n-C12:0) | CTP + H+ + 1,2-didodecanoyl-sn-glycerol 3-phosphate => CDP-1,2-didodecanoylglycerol + Diphosphate | cytosol | 2.7.7.41 | WP_084479117.1 | -
CDAPPA120: CDP-Diacylglycerol pyrophostatase (n-C12:0) | CDP-1,2-didodecanoylglycerol + H2O => CMP + 2 H+ + 1,2-didodecanoyl-sn-glycerol 3-phosphate | cytosol | 3.6.1.26 | - | -
G3PAT140: Glycerol-3-phosphate acyltransferase (C14:0) | Glycerol 3-phosphate + Myristoyl-ACP (n-C14:0ACP) => 1-tetradecanoyl-sn-glycerol 3-phosphate + Acyl carrier protein | cytosol | 2.3.1.15 | - | -
AGPAT140: 1-tetradecanoyl-sn-glycerol 3-phosphate O-acyltransferase (n-C14:0) | 1-tetradecanoyl-sn-glycerol 3-phosphate + Myristoyl-ACP (n-C14:0ACP) => Acyl carrier protein + 1,2-ditetradecanoyl-sn-glycerol 3-phosphate | cytosol | 2.3.1.51 | WP_084478679.1 | -
DASYN140: CDP-diacylglycerol synthetase (n-C14:0) | CTP + H+ + 1,2-ditetradecanoyl-sn-glycerol 3-phosphate => CDP-1,2-ditetradecanoylglycerol + Diphosphate | cytosol | 2.7.7.41 | WP_084479117.1 | -
CDAPPA140: CDP-Diacylglycerol pyrophostatase (n-C14:0) | CDP-1,2-ditetradecanoylglycerol + H2O => CMP + 2 H+ + 1,2-ditetradecanoyl-sn-glycerol 3-phosphate | cytosol | 3.6.1.26 | - | -
G3PAT160: Glycerol-3-phosphate acyltransferase (C16:0) | Glycerol 3-phosphate + Palmitoyl-ACP (n-C16:0ACP) => 1-hexadecanoyl-sn-glycerol 3-phosphate + Acyl carrier protein | cytosol | 2.3.1.15 | WP_084479179.1 | -
AGPAT160: 1-hexadecanoyl-sn-glycerol 3-phosphate O-acyltransferase (n-C16:0) | 1-hexadecanoyl-sn-glycerol 3-phosphate + Palmitoyl-ACP (n-C16:0ACP) => Acyl carrier protein + 1,2-dihexadecanoyl-sn-glycerol 3-phosphate | cytosol | 2.3.1.51 | WP_067699199.1 or WP_067705012.1 or WP_084478679.1 or WP_084479180.1 | -
DASYN160: CDP-diacylglycerol synthetase (n-C16:0) | CTP + H+ + 1,2-dihexadecanoyl-sn-glycerol 3-phosphate => CDP-1,2-dihexadecanoylglycerol + Diphosphate | cytosol | 2.7.7.41 | WP_084478856.1 or WP_084479117.1 | -
CDPPT160 | CDP-1,2-dihexadecanoylglycerol + Myo-Inositol => CMP + H+ + Phosphatidyl 1D myo inositol | cytosol | - | WP_067690001.1 | -
PGSA160: Phosphatidylglycerol synthase (n-C16:0) | CDP-1,2-dihexadecanoylglycerol + Glycerol 3-phosphate => CMP + H+ + Phosphatidylglycerophosphate (dihexadecanoyl, n-C16:0) | cytosol | 2.7.8.5 | WP_067689410.1 or WP_084479264.1 | -
PSSA160: Phosphatidylserine syntase (n-C16:0) | CDP-1,2-dihexadecanoylglycerol + L-Serine => CMP + H+ + Phosphatidylserine (dihexadecanoyl, n-C16:0) | cytosol | 2.7.8.8 | WP_067704334.1 | -
PSD160: Phosphatidylserine decarboxylase (n-C16:0) | H+ + Phosphatidylserine (dihexadecanoyl, n-C16:0) => CO2 + Phosphatidylethanolamine (dihexadecanoyl, n-C16:0) | cytosol | 4.1.1.65 | WP_067704398.1 | -
PAPA160: Phosphatidate phosphatase (n-C16:0) | H2O + 1,2-dihexadecanoyl-sn-glycerol 3-phosphate => 1,2-Diacyl-sn-glycerol (dihexadecanoyl, n-C16:0) + Phosphate | cytosol | 3.1.3.4 | WP_067697469.1 | -
DAGK160: Diacylglycerol kinase (n-C16:0) | 1,2-Diacyl-sn-glycerol (dihexadecanoyl, n-C16:0) + ATP => ADP + H+ + 1,2-dihexadecanoyl-sn-glycerol 3-phosphate | cytosol | 2.7.1.107 | WP_084479137.1 | -
G3PAT161: Glycerol-3-phosphate acyltransferase (C16:1) | Glycerol 3-phosphate + Cis-hexadec-9-enoyl-[acyl-carrier protein] (n-C16:1) => 1-hexadec-9-enoyl-sn-glycerol 3-phosphate + Acyl carrier protein | cytosol | 2.3.1.15 | - | -
AGPAT161: 1-hexadec-7-enoyl-sn-glycerol 3-phosphate O-acyltransferase (n-C16:1) | 1-hexadec-9-enoyl-sn-glycerol 3-phosphate + Cis-hexadec-9-enoyl-[acyl-carrier protein] (n-C16:1) => Acyl carrier protein + 1,2-dihexadec-9-enoyl-sn-glycerol 3-phosphate | cytosol | 2.3.1.51 | WP_067705012.1 or WP_084478679.1 | -
DASYN161: CDP-diacylglycerol synthetase (n-C16:1) | CTP + H+ + 1,2-dihexadec-9-enoyl-sn-glycerol 3-phosphate => CDP-1,2-dihexadec-9-enoylglycerol + Diphosphate | cytosol | 2.7.7.41 | WP_084479117.1 | -
CDAPPA161: CDP-Diacylglycerol pyrophostatase (n-C16:1) | CDP-1,2-dihexadec-9-enoylglycerol + H2O => CMP + 2 H+ + 1,2-dihexadec-9-enoyl-sn-glycerol 3-phosphate | cytosol | 3.6.1.26 | - | -
G3PAT180: Glycerol-3-phosphate acyltransferase (C18:0) | Glycerol 3-phosphate + Octadecanoyl-ACP (n-C18:0ACP) => 1-octadecanoyl-sn-glycerol 3-phosphate + Acyl carrier protein | cytosol | 2.3.1.15 | - | -
AGPAT180: 1-octadecanoyl-sn-glycerol 3-phosphate O-acyltransferase (n-C18:0) | 1-octadecanoyl-sn-glycerol 3-phosphate + Octadecanoyl-ACP (n-C18:0ACP) => Acyl carrier protein + 1,2-dioctadecanoyl-sn-glycerol 3-phosphate | cytosol | 2.3.1.51 | WP_067705012.1 or WP_084478679.1 | -
G3PAT181: Glycerol-3-phosphate acyltransferase (C18:1) | Glycerol 3-phosphate + Cis-octadec-11-enoyl-[acyl-carrier protein] (n-C18:1) => 1-octadec-11-enoyl-sn-glycerol 3-phosphate + Acyl carrier protein | cytosol | 2.3.1.15 | - | -
AGPAT181: 1-octadec-7-enoyl-sn-glycerol 3-phosphate O-acyltransferase (n-C18:1) | 1-octadec-11-enoyl-sn-glycerol 3-phosphate + Cis-octadec-11-enoyl-[acyl-carrier protein] (n-C18:1) => Acyl carrier protein + 1,2-dioctadec-11-enoyl-sn-glycerol 3-phosphate | cytosol | 2.3.1.51 | WP_067705012.1 or WP_084478679.1 | -
DASYN181: CDP-diacylglycerol synthetase (n-C18:1) | CTP + H+ + 1,2-dioctadec-11-enoyl-sn-glycerol 3-phosphate => CDP-1,2-dioctadec-11-enoylglycerol + Diphosphate | cytosol | 2.7.7.41 | WP_084479117.1 | -
CDAPPA181: CDP-Diacylglycerol pyrophostatase (n-C18:1) | CDP-1,2-dioctadec-11-enoylglycerol + H2O => CMP + 2 H+ + 1,2-dioctadec-11-enoyl-sn-glycerol 3-phosphate | cytosol | 3.6.1.26 | - | -
G3PD1: Glycerol-3-phosphate dehydrogenase (NAD) | Glycerol 3-phosphate + Nicotinamide adenine dinucleotide <=> Dihydroxyacetone phosphate + H+ + Nicotinamide adenine dinucleotide - reduced | cytosol | 1.1.1.94 | WP_067692690.1 or WP_067695381.1 or WP_067698375.1 | -
LPLIPAL2A140: Lysophospholipase L2 (2-acylglycerophosphotidate, n-C14:0) | 2-tetradecanoyl-sn-glycerol 3-phosphate + H2O => Glycerol 3-phosphate + 2 H+ + Tetradecanoate (n-C14:0) | cytosol | 3.1.1.5 | - | -
2AGPEAT140: 2-acyl-glycerophospho-ethanolamine acyltransferase (n-C14:0) | 2-Acyl-sn-glycero-3-phosphoethanolamine (n-C14:0) + ATP + Tetradecanoate (n-C14:0) => AMP + Phosphatidylethanolamine (ditetradecanoyl, n-C14:0) + Diphosphate | cytosol | - | WP_067688097.1 | -
2AGPGAT140: 2-acyl-glycerophospho-glycerol acyltransferase (n-C14:0) | 2-Acyl-sn-glycero-3-phosphoglycerol (n-C14:0) + ATP + Tetradecanoate (n-C14:0) => AMP + Phosphatidylglycerol (ditetradecanoyl, n-C14:0) + Diphosphate | cytosol | - | WP_067688097.1 | -
LPLIPAL2A161: Lysophospholipase L2 (2-acylglycerophosphotidate, n-C16:1) | 2-hexadec-9-enoyl-sn-glycerol 3-phosphate + H2O => Glycerol 3-phosphate + 2 H+ + Hexadecenoate (n-C16:1) | cytosol | - | - | -
2AGPEAT161: 2-acyl-glycerophospho-ethanolamine acyltransferase (n-C16:1) | 2-Acyl-sn-glycero-3-phosphoethanolamine (n-C16:1) + ATP + Hexadecenoate (n-C16:1) => AMP + Phosphatidylethanolamine (dihexadec-9enoyl, n-C16:1) + Diphosphate | cytosol | - | WP_067688097.1 | -
2AGPGAT161: 2-acyl-glycerophospho-glycerol acyltransferase (n-C16:1) | 2-Acyl-sn-glycero-3-phosphoglycerol (n-C16:1) + ATP + Hexadecenoate (n-C16:1) => AMP + Phosphatidylglycerol (dihexadec-9-enoyl, n-C16:1) + Diphosphate | cytosol | - | WP_067688097.1 | -
LPLIPAL2A181: Lysophospholipase L2 (2-acylglycerophosphotidate, n-C18:1) | 2-octadec-11-enoyl-sn-glycerol 3-phosphate + H2O => Glycerol 3-phosphate + 2 H+ + Octadecenoate (n-C18:1) | cytosol | - | - | -
2AGPEAT181: 2-acyl-glycerophospho-ethanolamine acyltransferase (n-C18:1) | 2-Acyl-sn-glycero-3-phosphoethanolamine (n-C18:1) + ATP + Octadecenoate (n-C18:1) => AMP + Phosphatidylethanolamine (dioctadec-11-enoyl, n-C18:1) + Diphosphate | cytosol | - | WP_067688097.1 | -
2AGPGAT181: 2-acyl-glycerophospho-glycerol acyltransferase (n-C18:1) | 2-Acyl-sn-glycero-3-phosphoglycerol (n-C18:1) + ATP + Octadecenoate (n-C18:1) => AMP + Phosphatidylglycerol (dioctadec-11-enoyl, n-C18:1) + Diphosphate | cytosol | - | WP_067688097.1 | -
LPLIPAL2E160: Lysophospholipase L2 (2-acylglycerophosphoethanolamine, n-C16:0) | 2-Acyl-sn-glycero-3-phosphoethanolamine (n-C16:0) + H2O => Sn-Glycero-3-phosphoethanolamine + H+ + Hexadecanoate (n-C16:0) | cytosol | 3.1.1.5 | WP_067696893.1 | -
GPDDA2: Glycerophosphodiester phosphodiesterase (Glycerophosphoethanolamine) | Sn-Glycero-3-phosphoethanolamine + H2O => Ethanolamine + Glycerol 3-phosphate + H+ | cytosol | 3.1.4.46 | WP_067687969.1 or WP_067696558.1 | -
2AGPEAT160: 2-acyl-glycerophospho-ethanolamine acyltransferase (n-C16:0) | 2-Acyl-sn-glycero-3-phosphoethanolamine (n-C16:0) + ATP + Hexadecanoate (n-C16:0) => AMP + Phosphatidylethanolamine (dihexadecanoyl, n-C16:0) + Diphosphate | cytosol | 2.3.1.40 | WP_067688097.1 | -
2AGPGAT160: 2-acyl-glycerophospho-glycerol acyltransferase (n-C16:0) | 2-Acyl-sn-glycero-3-phosphoglycerol (n-C16:0) + ATP + Hexadecanoate (n-C16:0) => AMP + Phosphatidylglycerol (dihexadecanoyl, n-C16:0) + Diphosphate | cytosol | - | WP_067688097.1 | -
LPLIPAL2E180: Lysophospholipase L2 (2-acylglycerophosphoethanolamine, n-C18:0) | 2-Acyl-sn-glycero-3-phosphoethanolamine (n-C18:0) + H2O => Sn-Glycero-3-phosphoethanolamine + H+ + Octadecanoate (n-C18:0) | cytosol | 3.1.1.5 | WP_067696893.1 | -
2AGPEAT180: 2-acyl-glycerophospho-ethanolamine acyltransferase (n-C18:0) | 2-Acyl-sn-glycero-3-phosphoethanolamine (n-C18:0) + ATP + Octadecanoate (n-C18:0) => AMP + Phosphatidylethanolamine (dioctadecanoyl, n-C18:0) + Diphosphate | cytosol | 2.3.1.40 | WP_067688097.1 | -
2AGPGAT180: 2-acyl-glycerophospho-glycerol acyltransferase (n-C18:0) | 2-Acyl-sn-glycero-3-phosphoglycerol (n-C18:0) + ATP + Octadecanoate (n-C18:0) => AMP + Phosphatidylglycerol (dioctadecanoyl, n-C18:0) + Diphosphate | cytosol | - | WP_067688097.1 | -
PAPA141pp: Phosphatidate phosphatase (periplasmic, n-C14:1) | H2O + 1,2-ditetradec-7-enoyl-sn-glycerol 3-phosphate => 1,2-Diacyl-sn-glycerol (ditetradec-7-enoyl, n-C14:1) + Phosphate | periplasm | - | - | -
PAPA180pp: Phosphatidate phosphatase (periplasmic, n-C18:0) | H2O + 1,2-dioctadecanoyl-sn-glycerol 3-phosphate => 1,2-Diacyl-sn-glycerol (dioctadecanoyl, n-C18:0) + Phosphate | periplasm | - | - | -
PGPP160pp: Phosphatidylglycerol phosphate phosphatase (periplasm, n-C16:0) | H2O + Phosphatidylglycerophosphate (dihexadecanoyl, n-C16:0) => Phosphatidylglycerol (dihexadecanoyl, n-C16:0) + Phosphate | periplasm | 3.1.3.27 | - | -
CLPNS160pp: Cardiolipin synthase (periplasmic, n-C16:0) | 2 Phosphatidylglycerol (dihexadecanoyl, n-C16:0) <=> Cardiolipin (tetrahexadecanoyl, n-C16:0) + Glycerol | periplasm | - | WP_067704063.1 | -
CLPNH160pp: Cardiolipin hydrolase (periplasm, n-C16:0) | Cardiolipin (tetrahexadecanoyl, n-C16:0) + H2O => H+ + 1,2-dihexadecanoyl-sn-glycerol 3-phosphate + Phosphatidylglycerol (dihexadecanoyl, n-C16:0) | periplasm | - | - | -
PAPA160pp: Phosphatidate phosphatase (periplasmic, n-C16:0) | H2O + 1,2-dihexadecanoyl-sn-glycerol 3-phosphate => 1,2-Diacyl-sn-glycerol (dihexadecanoyl, n-C16:0) + Phosphate | periplasm | 3.1.3.4 | - | -
PLIPA1G160pp: Phospholipase A1 (phosphatidylglycerol, n-C16:0) (periplasm) | H2O + Phosphatidylglycerol (dihexadecanoyl, n-C16:0) => 2-Acyl-sn-glycero-3-phosphoglycerol (n-C16:0) + H+ + Hexadecanoate (n-C16:0) | periplasm | - | - | -
PLIPA1A120pp: Phospholipase A1 (phosphatidate, n-C12:0) (periplasm) | H2O + 1,2-didodecanoyl-sn-glycerol 3-phosphate => 2-dodecanoyl-sn-glycerol 3-phosphate + Dodecanoate (n-C12:0) | periplasm | 3.1.1.32 | - | -
PLIPA1A140pp: Phospholipase A1 (phosphatidate, n-C14:0) (periplasm) | H2O + 1,2-ditetradecanoyl-sn-glycerol 3-phosphate => 2-tetradecanoyl-sn-glycerol 3-phosphate + Tetradecanoate (n-C14:0) | periplasm | 3.1.1.32 | - | -
PLIPA1A161pp: Phospholipase A1 (phosphatidate, n-C16:1) (periplasm) | H2O + 1,2-dihexadec-9-enoyl-sn-glycerol 3-phosphate => 2-hexadec-9-enoyl-sn-glycerol 3-phosphate + Hexadecenoate (n-C16:1) | periplasm | - | - | -
PLIPA1A181pp: Phospholipase A1 (phosphatidate, n-C18:1) (periplasm) | H2O + 1,2-dioctadec-11-enoyl-sn-glycerol 3-phosphate => 2-octadec-11-enoyl-sn-glycerol 3-phosphate + Octadecenoate (n-C18:1) | periplasm | - | - | -
PLIPA1E120pp: Phospholipase A1 (phosphatidylethanolamine, n-C12:0) (periplasm) | H2O + Phosphatidylethanolamine (didodecanoyl, n-C12:0) => 2-Acyl-sn-glycero-3-phosphoethanolamine (n-C12:0) + Dodecanoate (n-C12:0) + H+ | periplasm | - | - | -
PLIPA1E140pp: Phospholipase A1 (phosphatidylethanolamine, n-C14:0) (periplasm) | H2O + Phosphatidylethanolamine (ditetradecanoyl, n-C14:0) => 2-Acyl-sn-glycero-3-phosphoethanolamine (n-C14:0) + H+ + Tetradecanoate (n-C14:0) | periplasm | - | - | -
PLIPA1E141pp: Phospholipase A1 (phosphatidylethanolamine, n-C14:1) (periplasm) | H2O + Phosphatidylethanolamine (ditetradec-7-enoyl, n-C14:1) => 2-Acyl-sn-glycero-3-phosphoethanolamine (n-C14:1) + H+ + Tetradecenoate (n-C14:1) | periplasm | - | - | -
PLIPA1E160pp: Phospholipase A1 (phosphatidylethanolamine, n-C16:0) (periplasm) | H2O + Phosphatidylethanolamine (dihexadecanoyl, n-C16:0) => 2-Acyl-sn-glycero-3-phosphoethanolamine (n-C16:0) + H+ + Hexadecanoate (n-C16:0) | periplasm | 3.1.1.32 | - | -
PLIPA1E161pp: Phospholipase A1 (phosphatidylethanolamine, n-C16:1) (periplasm) | H2O + Phosphatidylethanolamine (dihexadec-9enoyl, n-C16:1) => 2-Acyl-sn-glycero-3-phosphoethanolamine (n-C16:1) + H+ + Hexadecenoate (n-C16:1) | periplasm | - | - | -
PLIPA1E180pp: Phospholipase A1 (phosphatidylethanolamine, n-C18:0) (periplasm) | H2O + Phosphatidylethanolamine (dioctadecanoyl, n-C18:0) => 2-Acyl-sn-glycero-3-phosphoethanolamine (n-C18:0) + H+ + Octadecanoate (n-C18:0) | periplasm | 3.1.1.32 | - | -
PLIPA1E181pp: Phospholipase A1 (phosphatidylethanolamine, n-C18:1) (periplasm) | H2O + Phosphatidylethanolamine (dioctadec-11-enoyl, n-C18:1) => 2-Acyl-sn-glycero-3-phosphoethanolamine (n-C18:1) + H+ + Octadecenoate (n-C18:1) | periplasm | - | - | -
PLIPA1G120pp: Phospholipase A1 (phosphatidylglycerol, n-C12:0) (periplasm) | H2O + Phosphatidylglycerol (didodecanoyl, n-C12:0) => 2-Acyl-sn-glycero-3-phosphoglycerol (n-C12:0) + Dodecanoate (n-C12:0) + H+ | periplasm | - | - | -
PLIPA1G140pp: Phospholipase A1 (phosphatidylglycerol, n-C14:0) (periplasm) | H2O + Phosphatidylglycerol (ditetradecanoyl, n-C14:0) => 2-Acyl-sn-glycero-3-phosphoglycerol (n-C14:0) + H+ + Tetradecanoate (n-C14:0) | periplasm | - | - | -
PLIPA1G141pp: Phospholipase A1 (phosphatidylglycerol, n-C14:1) (periplasm) | H2O + Phosphatidylglycerol (ditetradec-7-enoyl, n-C14:1) => 2-Acyl-sn-glycero-3-phosphoglycerol (n-C14:1) + H+ + Tetradecenoate (n-C14:1) | periplasm | - | - | -
PLIPA1G161pp: Phospholipase A1 (phosphatidylglycerol, n-C16:1) (periplasm) | H2O + Phosphatidylglycerol (dihexadec-9-enoyl, n-C16:1) => 2-Acyl-sn-glycero-3-phosphoglycerol (n-C16:1) + H+ + Hexadecenoate (n-C16:1) | periplasm | - | - | -
PLIPA1G180pp: Phospholipase A1 (phosphatidylglycerol, n-C18:0) (periplasm) | H2O + Phosphatidylglycerol (dioctadecanoyl, n-C18:0) => 2-Acyl-sn-glycero-3-phosphoglycerol (n-C18:0) + H+ + Octadecanoate (n-C18:0) | periplasm | - | - | -
PLIPA1G181pp: Phospholipase A1 (phosphatidylglycerol, n-C18:1) (periplasm) | H2O + Phosphatidylglycerol (dioctadec-11-enoyl, n-C18:1) => 2-Acyl-sn-glycero-3-phosphoglycerol (n-C18:1) + H+ + Octadecenoate (n-C18:1) | periplasm | - | - | -
CDAPPA160190: CDP-Diacylglycerol pyrophostatase (C16:0, C19:0) | H2O + Cdp diacylglycerol (C16:0, C19:0) => CMP + 2 H+ + 1,2-sn-glycerol 3-phosphate | cytosol | - | - | -
DASYN160190: CDP-diacylglycerol synthetase (C16:0, C19:0) | CTP + H+ + 1,2-sn-glycerol 3-phosphate => Diphosphate + Cdp diacylglycerol (C16:0, C19:0) | cytosol | - | WP_084478856.1 | -
CDAPPA190 | H2O + Cdp diacylglycerol (C19:0, C19:0) => CMP + 2 H+ + 1,2-sn-glycerol 3-phosphate | cytosol | - | - | -
DASYN190190 | CTP + H+ + 1,2-sn-glycerol 3-phosphate => Diphosphate + Cdp diacylglycerol (C19:0, C19:0) | cytosol | - | WP_084478856.1 | -